Pathway: Purine metabolism - Kineothrix sedimenti
KEGG pathway ksi00230
Organism: Kineothrix sedimenti (Prokaryotes > Bacteria > Clostridia > Kineothrix)
Derived from the reference map by orthology, which does not show that the pathway is active here.
Only part of this genome's gene assignments is listed here.
Class: Metabolism > Nucleotide metabolism

De novo purine biosynthesis, PRPP + glutamine => IMP (module M00048, partly present)
1) 5-Phospho-alpha-D-ribose 1-diphosphate + L-Glutamine => 5-Phosphoribosylamine. Reaction R01072.
2) 5-Phosphoribosylamine => 5'-Phosphoribosylglycinamide. ATP + 5-Phosphoribosylamine + Glycine <=> ADP + Orthophosphate + 5'-Phosphoribosylglycinamide (R04144, EC 6.3.4.13). Catalysed by phosphoribosylamine---glycine ligase: purD (V6984_08095).
3) 5'-Phosphoribosylglycinamide => 5'-Phosphoribosyl-N-formylglycinamide. 10-Formyltetrahydrofolate + 5'-Phosphoribosylglycinamide <=> Tetrahydrofolate + 5'-Phosphoribosyl-N-formylglycinamide (R04325, EC 2.1.2.2). Catalysed by phosphoribosylglycinamide formyltransferase 1: purN (V6984_08090).
4) 5'-Phosphoribosyl-N-formylglycinamide => 2-(Formamido)-N1-(5'-phosphoribosyl)acetamidine. Reaction R04463.
5) 2-(Formamido)-N1-(5'-phosphoribosyl)acetamidine => Aminoimidazole ribotide. ATP + 2-(Formamido)-N1-(5'-phosphoribosyl)acetamidine <=> ADP + Orthophosphate + Aminoimidazole ribotide (R04208, EC 6.3.3.1). Catalysed by phosphoribosylformylglycinamidine cyclo-ligase: purM (V6984_08085).
6) Aminoimidazole ribotide => 5-Carboxyamino-1-(5-phospho-D-ribosyl)imidazole. Reaction R07404.
7) 5-Carboxyamino-1-(5-phospho-D-ribosyl)imidazole <=> 1-(5-Phospho-D-ribosyl)-5-amino-4-imidazolecarboxylate (R07405, EC 5.4.99.18). Catalysed by 5-(carboxyamino)imidazole ribonucleotide mutase: purE (V6984_08080).
8) 1-(5-Phospho-D-ribosyl)-5-amino-4-imidazolecarboxylate <=> 1-(5'-Phosphoribosyl)-5-amino-4-(N-succinocarboxamide)-imidazole. ATP + 1-(5-Phospho-D-ribosyl)-5-amino-4-imidazolecarboxylate + L-Aspartate <=> ADP + Orthophosphate + 1-(5'-Phosphoribosyl)-5-amino-4-(N-succinocarboxamide)-imidazole (R04591, EC 6.3.2.6). Catalysed by phosphoribosylaminoimidazole-succinocarboxamide synthase: purC (V6984_16415).
9) 1-(5'-Phosphoribosyl)-5-amino-4-(N-succinocarboxamide)-imidazole <=> 1-(5'-Phosphoribosyl)-5-amino-4-imidazolecarboxamide. 1-(5'-Phosphoribosyl)-5-amino-4-(N-succinocarboxamide)-imidazole <=> Fumarate + 1-(5'-Phosphoribosyl)-5-amino-4-imidazolecarboxamide (R04559, EC 4.3.2.2). Catalysed by adenylosuccinate lyase: purB (V6984_16405).
10) 1-(5'-Phosphoribosyl)-5-amino-4-imidazolecarboxamide => 1-(5'-Phosphoribosyl)-5-formamido-4-imidazolecarboxamide. 10-Formyltetrahydrofolate + 1-(5'-Phosphoribosyl)-5-amino-4-imidazolecarboxamide <=> Tetrahydrofolate + 1-(5'-Phosphoribosyl)-5-formamido-4-imidazolecarboxamide (R04560, EC 2.1.2.3). Catalysed by phosphoribosylaminoimidazolecarboxamide formyltransferase / IMP cyclohydrolase: purH (V6984_17720).
11) 1-(5'-Phosphoribosyl)-5-formamido-4-imidazolecarboxamide <=> IMP. IMP + H2O <=> 1-(5'-Phosphoribosyl)-5-formamido-4-imidazolecarboxamide (R01127, EC 3.5.4.10). Catalysed by phosphoribosylaminoimidazolecarboxamide formyltransferase / IMP cyclohydrolase: purH.

Guanine ribonucleotide biosynthesis, IMP => GDP,GTP (module M00050, partly present)
1) IMP => Xanthosine 5'-phosphate. IMP + NAD+ + H2O <=> Xanthosine 5'-phosphate + NADH + H+ (R01130, EC 1.1.1.205). Catalysed by IMP dehydrogenase: guaB (V6984_17730).
2) Xanthosine 5'-phosphate => GMP. ATP + Xanthosine 5'-phosphate + Ammonia <=> AMP + Diphosphate + GMP (R01230, EC 6.3.5.2). Catalysed by GMP synthase (glutamine-hydrolysing): guaA (V6984_02310). Alternatively: ATP + Xanthosine 5'-phosphate + L-Glutamine + H2O <=> AMP + Diphosphate + GMP + L-Glutamate (R01231, EC 6.3.5.2). Catalysed by GMP synthase (glutamine-hydrolysing): guaA.
3) GMP <=> GDP. ATP + GMP <=> ADP + GDP (R00332, EC 2.7.4.8). Catalysed by guanylate kinase: gmk (V6984_10860).
4) GDP <=> GTP. Reaction R00330.

Further reactions
- IMP => Inosine. IMP + H2O <=> Inosine + Orthophosphate (R01126, EC 3.1.3.5). Catalysed by 5'/3'-nucleotidase: surE (V6984_01530).
- AMP => Adenosine. AMP + H2O <=> Adenosine + Orthophosphate (R00183, EC 3.1.3.5). Catalysed by 5'/3'-nucleotidase: surE.
- N6-(1,2-Dicarboxyethyl)-AMP => AMP. N6-(1,2-Dicarboxyethyl)-AMP <=> Fumarate + AMP (R01083, EC 4.3.2.2). Catalysed by adenylosuccinate lyase: purB.
- GMP => Guanosine. GMP + H2O <=> Guanosine + Orthophosphate (R01227, EC 3.1.3.5). Catalysed by 5'/3'-nucleotidase: surE.
- 1-(5'-Phosphoribosyl)-5-amino-4-imidazolecarboxamide <=> 5-Amino-4-imidazolecarboxyamide. 1-(5'-Phosphoribosyl)-5-amino-4-imidazolecarboxamide + Diphosphate <=> 5-Amino-4-imidazolecarboxyamide + 5-Phospho-alpha-D-ribose 1-diphosphate (R04378, EC 2.4.2.7). Catalysed by adenine phosphoribosyltransferase: V6984_14600.
- Hypoxanthine => IMP. IMP + Diphosphate <=> Hypoxanthine + 5-Phospho-alpha-D-ribose 1-diphosphate (R01132, EC 2.4.2.8). Catalysed by hypoxanthine phosphoribosyltransferase: hpt (V6984_21015).
- dAMP <=> Deoxyadenosine. dAMP + H2O <=> Deoxyadenosine + Orthophosphate (R02088, EC 3.1.3.5). Catalysed by 5'/3'-nucleotidase: surE.
- AMP <=> Adenine. AMP + Diphosphate <=> Adenine + 5-Phospho-alpha-D-ribose 1-diphosphate (R00190, EC 2.4.2.7). Catalysed by adenine phosphoribosyltransferase: V6984_14600.
- Xanthine => Xanthosine 5'-phosphate. Xanthosine 5'-phosphate + Diphosphate <=> Xanthine + 5-Phospho-alpha-D-ribose 1-diphosphate (R02142, EC 2.4.2.8). Catalysed by hypoxanthine phosphoribosyltransferase: hpt.
- Xanthosine 5'-phosphate => Xanthosine. Xanthosine 5'-phosphate + H2O <=> Xanthosine + Orthophosphate (R02719, EC 3.1.3.5). Catalysed by 5'/3'-nucleotidase: surE.
- ATP => dATP. ATP + Formate <=> dATP + CO2 + H2O (R11634, EC 1.1.98.6). Catalysed by ribonucleoside-triphosphate reductase (formate): V6984_07985.
- Guanine => GMP. GMP + Diphosphate <=> Guanine + 5-Phospho-alpha-D-ribose 1-diphosphate (R01229, EC 2.4.2.8). Catalysed by hypoxanthine phosphoribosyltransferase: hpt.
- dGMP <=> Deoxyguanosine. dGMP + H2O <=> Deoxyguanosine + Orthophosphate (R01968, EC 3.1.3.5). Catalysed by 5'/3'-nucleotidase: surE.
- dGMP <=> dGDP. ATP + dGMP <=> ADP + dGDP (R02090, EC 2.7.4.8). Catalysed by guanylate kinase: gmk.
- N6-Succino-2-amino-2'-deoxyadenylate => dZMP. N6-Succino-2-amino-2'-deoxyadenylate <=> dZMP + Fumarate (R12851, EC 4.3.2.2). Catalysed by adenylosuccinate lyase: purB.
- dZMP => dZDP. dZMP + ATP <=> dZDP + ADP (R12852, EC 2.7.4.8). Catalysed by guanylate kinase: gmk.
- dGTP => Deoxyguanosine. dGTP + H2O <=> Deoxyguanosine + Triphosphate (R01856, EC 3.1.5.1). Catalysed by dGTPase: V6984_02280.
- GTP => Guanosine 3'-diphosphate 5'-triphosphate. ATP + GTP <=> AMP + Guanosine 3'-diphosphate 5'-triphosphate (R00429, EC 2.7.6.5). Catalysed by GTP diphosphokinase / guanosine-3',5'-bis(diphosphate) 3'-diphosphatase: V6984_14595.
- Guanosine 3',5'-bis(diphosphate) <=> GDP. Guanosine 3',5'-bis(diphosphate) + H2O <=> GDP + Diphosphate (R00336, EC 3.1.7.2). Catalysed by GTP diphosphokinase / guanosine-3',5'-bis(diphosphate) 3'-diphosphatase: V6984_14595.
- GTP => dGTP. GTP + Formate <=> dGTP + CO2 + H2O (R11633, EC 1.1.98.6). Catalysed by ribonucleoside-triphosphate reductase (formate): V6984_07985.
- 2',3'-Cyclic AMP => 3'-AMP. 2',3'-Cyclic AMP + H2O <=> 3'-AMP (R03537, EC 3.1.4.16). Catalysed by 2',3'-cyclic-nucleotide 2'-phosphodiesterase / 3'-nucleotidase: V6984_22255.
- 3'-AMP => Adenosine. 3'-AMP + H2O <=> Adenosine + Orthophosphate (R01562, EC 3.1.3.6). Catalysed by 2',3'-cyclic-nucleotide 2'-phosphodiesterase / 3'-nucleotidase: V6984_22255; 5'/3'-nucleotidase: surE.
- 2',3'-Cyclic GMP => Guanosine 3'-phosphate. 2',3'-Cyclic GMP + H2O <=> Guanosine 3'-phosphate (R05135, EC 3.1.4.16). Catalysed by 2',3'-cyclic-nucleotide 2'-phosphodiesterase / 3'-nucleotidase: V6984_22255.
- Guanosine 3'-phosphate => Guanosine. Guanosine 3'-phosphate + H2O <=> Guanosine + Orthophosphate (R02148, EC 3.1.3.6). Catalysed by 2',3'-cyclic-nucleotide 2'-phosphodiesterase / 3'-nucleotidase: V6984_22255; 5'/3'-nucleotidase: surE.
